Tetrahydrofolate interconversion in Pedobacter xixiisoli

Class: One-carbon metabolism. Proteins placed by automatic annotation (unreviewed entries).

Member: glycine hydroxymethyltransferase (EC 2.1.2.1). Genes: glyA (SAMN06297358_4067, A0A286AEP7)
  (6R)-5,10-methylene-5,6,7,8-tetrahydrofolate + glycine + H2O = (6S)-5,6,7,8-tetrahydrofolate + L-serine [RHEA:15481]
Member: methylenetetrahydrofolate reductase (NADH) (EC 1.5.1.54); methylenetetrahydrofolate reductase [NAD(P)H] (EC 1.5.1.20). Genes: SAMN06297358_2573 (A0A286A6K3)
  (6S)-5-methyl-5,6,7,8-tetrahydrofolate + NAD(+) = (6R)-5,10-methylene-5,6,7,8-tetrahydrofolate + NADH + H(+) [RHEA:19821]
Member: methenyltetrahydrofolate cyclohydrolase (EC 3.5.4.9); methylenetetrahydrofolate dehydrogenase (NADP(+)) (EC 1.5.1.5). Genes: folD (SAMN06297358_0918, A0A285ZTF2)
  (6R)-5,10-methenyltetrahydrofolate + H2O = (6R)-10-formyltetrahydrofolate + H(+) [RHEA:23700]
  (6R)-5,10-methylene-5,6,7,8-tetrahydrofolate + NADP(+) = (6R)-5,10-methenyltetrahydrofolate + NADPH [RHEA:22812]
